Efferocytosis - Myotis brandtii (Brandt's bat)
KEGG pathway myb04148
Organism: Myotis brandtii (Brandt's bat) (Eukaryotes > Animals > Mammals > Chiroptera)
The steps and any description are KEGG's general ones. This genome's genes are matched to them by orthology.
Class: Cellular Processes > Transport and catabolism

Interactions and regulation (reference wiring, genes placed by orthology):
  Key: -> activation, -| inhibition, => induced expression, =| repressed expression, --- binding, -+- dissociation, ..> indirect effect, -/- lost interaction, ... state change.
  CASP3 -> XKR8/XKR9/102243013 [XKR4_6_7]
  CASP3 -| ATP8A1 group (ATP8A1, ATP10A, ATP8A2, ATP11B, ATP11C, ATP11A)
  XKR8/XKR9/102243013 [XKR4_6_7] --- BSG/102249955 [BSG]
  XKR8/XKR9/102243013 [XKR4_6_7] ... Phosphatidylserine
  Phosphatidylserine --- MFGE8; GAS6; PROS1; TIMD4 group (TIMD4, HAVCR2, 102244733 [HAVCR1], 102248341 [HAVCR1]); AGER; STAB1/STAB2
  MFGE8 --- ITGAV
  ITGAV --- ITGB3/ITGB5
  ITGB3/ITGB5 --- PTK2
  PTK2 phosphorylates BCAR1
  BCAR1 --- CRKL/CRK/102253195 [CRK]
  CRKL/CRK/102253195 [CRK] -> DOCK1 (binding/association)
  DOCK1 -> RAC1
  RAC1 -> ABCA1
  GAS6 --- MERTK; AXL; TYRO3
  MERTK -> MAPK1/MAPK3 (indirect effect)
  MAPK1/MAPK3 => PTGS2; ATP2A3/ATP2A1/ATP2A2 (indirect effect)
  PTGS2 -> Prostaglandin E2 (indirect effect)
  Prostaglandin E2 -> PTGER2/PTGER4
  PTGER2/PTGER4 -> CREB1 (indirect effect)
  CREB1 => TGFB1
  ATP2A3/ATP2A1/ATP2A2 -| CAMK2D group (CAMK2D, CAMK2A, CAMK2B, CAMK2G) (indirect effect)
  CAMK2D group phosphorylates MAPK14 group (MAPK14, MAPK12, MAPK11, MAPK13)
  MAPK14 group phosphorylates 102245701 [MAPKAPK2]/102261760 [MAPKAPK2]
  102245701 [MAPKAPK2]/102261760 [MAPKAPK2] ... ALOX5 (phosphorylation)
  AXL --- ELMO1
  ELMO1 --- DOCK1
  TYRO3 --- ELMO1
  PROS1 --- MERTK; TYRO3
  TIMD4 group -> RAC1
  AGER --- RAC1
  STAB1/STAB2 --- GULP1
  GULP1 -> RAC1
  ATP8A1 group --- CDC50A/CDC50B/106725231 [TMEM30]
  ATP8A1 group ... Phosphatidylserine
  ATP --- P2RY2/P2RY6/P2RY12
  UTP --- P2RY2/P2RY6/P2RY12
  Sphingosine 1-phosphate --- S1PR1
  S1PR1 -> NFATC2 group (NFATC2, NFATC1, NFATC3, NFATC4)
  NFATC2 group => HIF1A/ARNT
  HIF1A/ARNT => EPO
  EPO --- EPOR
  EPOR -> JAK2
  JAK2 phosphorylates MAPK1/MAPK3
  MAPK1/MAPK3 -> CEBPB
  CEBPB => PPARG
  PPARG --- RXRA
  PPARG => MERTK; GAS6; MFGE8; CD36
  CX3CL1 --- CX3CR1
  CX3CR1 => MERTK (indirect effect)
  THBS1 --- CD36
  CD36 -> MAP2K1/MAP2K2 (indirect effect)
  MAP2K1/MAP2K2 phosphorylates MAPK1/MAPK3
  ANO6 group (ANO6, ANO3, ANO4, ANO5, ANO7, ANO9) ... Phosphatidylserine
  CALR --- LRP1; C1QA/C1QB/C1QC
  C1QA/C1QB/C1QC --- LRP1; SCARF1
  LRP1 --- GULP1
  SCARF1 --- GULP1
  CD47/102245069 [CD47]/102260652 [CD47] --- SIRPA group (SIRPA, 102248447 [SIRPA_B1_G], 102250558 [SIRPA_B1_G], 102251534 [SIRPA_B1_G], 102255303 [SIRPA_B1_G])
  SIRPA group -> PTPN6; PTPN11; PECAM1
  PECAM1 -> PTPN6
  PECAM1 --- PECAM1
  ADAM17/ADAM10/ADAM9 -| MERTK
  MEGF11/MEGF10 --- C1QA/C1QB/C1QC; GULP1
  RAB5A/RAB5B/RAB5C --- TGFBRAP1 group (TGFBRAP1, VPS8, VPS11, VPS16, VPS18, VPS33A)
  S-Adenosyl-L-methionine -> DNMT3A
  DNMT3A -| DUSP4 group (DUSP4, DUSP8, DUSP16, DUSP7, DUSP2, DUSP5) (indirect effect)
  DUSP4 group -| MAPK1/MAPK3
  NAD+ -> SIRT1
  SIRT1 -> PBX1
  PBX1 => IL10
  SLC66A1 ... L-Arginine
  VPS11 group (VPS11, VPS16, VPS18, VPS33A, VPS39, VPS41) --- RAB7A/RAB7B
  LIPA -> NR1H3/NR1H2; PPARD/PPARG
  NR1H3/NR1H2 => 102240358 [ALOX15]; ABCA1; TGFB1
  PLA2G15 -> PPARD/PPARG

Genes:
  102249581: cytochrome b-c1 complex subunit Rieske, mitochondrial [K00411; EC 7.1.1.8]
  102240358: arachidonate 15-lipoxygenase [K00460; EC 1.13.11.33]
  ALOX5 (102249760): arachidonate 5-lipoxygenase [K00461; EC 1.13.11.34]
  LIPA (102260138): lipase A, lysosomal acid type [K01052; EC 3.1.1.13]
  102247565: caspase-1 [K01370; EC 3.4.22.36]
  CASP1 (102258149): caspase 1 [K01370; EC 3.4.22.36]
  ARG1 (102244170): arginase 1 [K01476; EC 3.5.3.1]
  ARG2 (102259853): arginase 2 [K01476; EC 3.5.3.1]
  102241960: antizyme inhibitor 2-like [K01581; EC 4.1.1.17]
  ODC1 (102244329): ornithine decarboxylase 1 [K01581; EC 4.1.1.17]
  102255435: antizyme inhibitor 2-like [K01581; EC 4.1.1.17]
  102257273: ornithine decarboxylase [K01581; EC 4.1.1.17]
  102260824: ornithine decarboxylase-like [K01581; EC 4.1.1.17]
  102263030: ornithine decarboxylase-like [K01581; EC 4.1.1.17]
  CASP3 (102258599): caspase 3 [K02187; EC 3.4.22.56]
  PANX1 (102263082): pannexin 1 [K03443]
  PROS1 (102254831): protein S [K03908]
  C1QA (102256044): complement C1q A chain [K03986]
  C1QB (102255230): complement C1q B chain [K03987]
  C1QC (102255536): complement C1q C chain [K03988]
  CX3CR1 (102258485): C-X3-C motif chemokine receptor 1 [K04192]
  PTGER2 (102261194): prostaglandin E receptor 2 [K04259]
  PTGER4 (102254320): prostaglandin E receptor 4 [K04261]
  P2RY2 (102246951): P2Y purinoceptor 2 [K04269]
  P2RY6 (102250024): P2Y purinoceptor 6 [K04272]
  S1PR1 (102248074): sphingosine-1-phosphate receptor 1 [K04288]
  P2RY12 (102261747): P2Y purinoceptor 12 [K04298]
  MAP2K1 (102240696): mitogen-activated protein kinase kinase 1 [K04368; EC 2.7.12.2]
  MAP2K2 (102245571): mitogen-activated protein kinase kinase 2 [K04369; EC 2.7.12.2]
  MAPK1 (102245641): mitogen-activated protein kinase 1 [K04371; EC 2.7.11.24]
  MAPK3 (102255250): mitogen-activated protein kinase 3 [K04371; EC 2.7.11.24]
  RAC1 (102259160): ras-related C3 botulinum toxin substrate 1 (rho family, small GTP binding protein Rac1) [K04392]
  CASP7 (102243767): caspase 7 [K04397; EC 3.4.22.60]
  CRKL (102248665): CRK like proto-oncogene, adaptor protein [K04438]
  CRK (102252934): CRK proto-oncogene, adaptor protein [K04438]
  102253195: C-crk adapter molecule crk [K04438]
  MAPK14 (102248097): mitogen-activated protein kinase 14 [K04441; EC 2.7.11.24]
  MAPK12 (102254628): mitogen-activated protein kinase 12 [K04441; EC 2.7.11.24]
  MAPK11 (102254920): mitogen-activated protein kinase 11 [K04441; EC 2.7.11.24]
  MAPK13 (106723559): mitogen-activated protein kinase 13 [K04441; EC 2.7.11.24]
  102245701: MAP kinase-activated protein kinase 2 [K04443; EC 2.7.11.1]
  102261760: MAP kinase-activated protein kinase 2-like [K04443; EC 2.7.11.1]
  NFATC1 (102245976): nuclear factor of activated T-cells 1 [K04446]
  JAK2 (102253056): Janus kinase 2 [K04447; EC 2.7.10.2]
  DUSP4 (102244210): dual specificity phosphatase 4 [K04459; EC 3.1.3.16, 3.1.3.48]
  DUSP8 (102250829): dual specificity phosphatase 8 [K04459; EC 3.1.3.16, 3.1.3.48]
  DUSP16 (102253801): dual specificity phosphatase 16 [K04459; EC 3.1.3.16, 3.1.3.48]
  DUSP7 (102254748): dual specificity phosphatase 7 [K04459; EC 3.1.3.16, 3.1.3.48]
  DUSP2 (102256351): dual specificity phosphatase 2 [K04459; EC 3.1.3.16, 3.1.3.48]
  DUSP5 (102260729): dual specificity phosphatase 5 [K04459; EC 3.1.3.16, 3.1.3.48]
  PPARD (102251675): peroxisome proliferator activated receptor delta [K04504]
  CAMK2D (102252254): calcium/calmodulin dependent protein kinase II delta [K04515; EC 2.7.11.17]
  CAMK2A (102257317): calcium/calmodulin dependent protein kinase II alpha [K04515; EC 2.7.11.17]
  CAMK2B (102260966): calcium/calmodulin dependent protein kinase II beta [K04515; EC 2.7.11.17]
  CAMK2G (102262365): calcium/calmodulin dependent protein kinase II gamma [K04515; EC 2.7.11.17]
  LRP1 (102242924): LDL receptor related protein 1 [K04550]
  SPHK1 (102254173): sphingosine kinase 1 [K04718; EC 2.7.1.91]
  SPHK2 (102255740): sphingosine kinase 2 [K04718; EC 2.7.1.91]
  EPOR (102240499): erythropoietin receptor [K05079]
  AXL (102243064): AXL receptor tyrosine kinase [K05115; EC 2.7.10.1]
  TYRO3 (102260367): TYRO3 protein tyrosine kinase [K05116; EC 2.7.10.1]
  MERTK (102256076): MER proto-oncogene, tyrosine kinase [K05117; EC 2.7.10.1]
  EPO (102247780): erythropoietin [K05437]
  IL10 (102245406): interleukin 10 [K05443]
  GAS6 (102260045): growth arrest-specific 6 [K05464]
  CX3CL1 (102250746): C-X3-C motif chemokine ligand 1 [K05508]
  ABCA1 (102244473): ATP binding cassette subfamily A member 1 [K05641]
  PTPN6 (102256821): protein tyrosine phosphatase, non-receptor type 6 [K05697; EC 3.1.3.48]
  PTK2 (102245460): protein tyrosine kinase 2 [K05725; EC 2.7.10.2]
  BCAR1 (102256265): BCAR1, Cas family scaffolding protein [K05726]
  ATP2A3 (102239308): ATPase sarcoplasmic/endoplasmic reticulum Ca2+ transporting 3 [K05853; EC 7.2.2.10]
  ATP2A1 (102242162): ATPase sarcoplasmic/endoplasmic reticulum Ca2+ transporting 1 [K05853; EC 7.2.2.10]
  ATP2A2 (102263136): ATPase sarcoplasmic/endoplasmic reticulum Ca2+ transporting 2 [K05853; EC 7.2.2.10]
  CREB1 (102246867): cAMP responsive element binding protein 1 [K05870]
  ADAM17 (102256292): ADAM metallopeptidase domain 17 [K06059; EC 3.4.24.86]
  PLA2G15 (102250052): phospholipase A2 group XV [K06129; EC 3.1.1.5]
  CD36 (102257482): CD36 molecule [K06259]
  102245069: leukocyte surface antigen CD47-like [K06266]
  CD47 (102256125): CD47 molecule [K06266]
  102260652: leukocyte surface antigen CD47-like [K06266]
  PECAM1 (102253737): platelet and endothelial cell adhesion molecule 1 [K06471]
  ITGAV (102260401): integrin subunit alpha V [K06487]
  ITGB3 (102242014): integrin subunit beta 3 [K06493]
  102249955: basigin [K06535]
  BSG (102252990): basigin (Ok blood group) [K06535]
  102248447: signal-regulatory protein beta-1 [K06551]
  SIRPA (102249350): signal regulatory protein alpha [K06551]
  102250558: signal-regulatory protein beta-1 isoform 3-like [K06551]
  102251534: tyrosine-protein phosphatase non-receptor type substrate 1 [K06551]
  102255303: signal-regulatory protein beta-1 isoform 3 [K06551]
  ITGB5 (102262191): integrin subunit beta 5 [K06588]
  ADAM10 (102260183): ADAM metallopeptidase domain 10 [K06704; EC 3.4.24.81]
  ADAM9 (102255816): ADAM metallopeptidase domain 9 [K06834; EC 3.4.24.-]
  PTPN11 (102251345): protein tyrosine phosphatase, non-receptor type 11 [K07293; EC 3.1.3.48]
  SLC2A1 (102250015): solute carrier family 2 member 1 [K07299]
  RAB14 (102264076): RAB14, member RAS oncogene family [K07881]
  RAB5A (102239794): RAB5A, member RAS oncogene family [K07887]
  RAB5B (102257029): RAB5B, member RAS oncogene family [K07888]
  RAB5C (102242981): RAB5C, member RAS oncogene family [K07889]
  RAB7A (102254688): RAB7A, member RAS oncogene family [K07897; EC 3.6.5.2]
  RAB7B (102251118): RAB7B, member RAS oncogene family [K07898]
  RAB17 (102259576): RAB17, member RAS oncogene family [K07909]
  CALR (102245784): calreticulin [K08057]
  SLC16A1 (102253548): solute carrier family 16 member 1 [K08179]
  HIF1A (102245337): hypoxia inducible factor 1 alpha subunit [K08268]
  RXRA (102262918): retinoid X receptor alpha [K08524]
  PPARG (102254594): peroxisome proliferator activated receptor gamma [K08530]
  NR1H2 (102246893): nuclear receptor subfamily 1 group H member 2 [K08535]
  NR1H3 (102256806): nuclear receptor subfamily 1 group H member 3 [K08536]
  CPT1A (102261269): carnitine palmitoyltransferase 1A [K08765; EC 2.3.1.21]
  ARNT (102258023): aryl hydrocarbon receptor nuclear translocator [K09097]
  PBX1 (102241711): PBX homeobox 1 [K09355]
  CEBPB (106726084): CCAAT/enhancer binding protein beta [K10048]
  CH25H (102240160): cholesterol 25-hydroxylase [K10223; EC 1.14.99.38]
  SIRT1 (102240165): sirtuin 1 [K11411; EC 2.3.1.286]
  PTGS2 (102259598): prostaglandin-endoperoxide synthase 2 [K11987; EC 1.14.99.1]
  ELMO1 (102248431): engulfment and cell motility 1 [K12366]
  SGK1 (102250674): serum/glucocorticoid regulated kinase 1 [K13302; EC 2.7.11.1]
  TGFB1 (102262083): transforming growth factor beta 1 [K13375]
  DOCK1 (102248014): dedicator of cytokinesis 1 [K13708]
  ATP8A1 (102242688): ATPase phospholipid transporting 8A1 [K14802; EC 7.6.2.1]
  ATP10A (102251041): ATPase phospholipid transporting 10A (putative) [K14802; EC 7.6.2.1]
  ATP8A2 (102263207): ATPase phospholipid transporting 8A2 [K14802; EC 7.6.2.1]
  PLA2G6 (102258983): phospholipase A2 group VI [K16343; EC 3.1.1.4]
  THBS1 (102250983): thrombospondin 1 [K16857]
  MFGE8 (102244624): milk fat globule-EGF factor 8 protein [K17253]
  NFATC2 (102246844): nuclear factor of activated T-cells 2 [K17332]
  NFATC3 (102249455): nuclear factor of activated T-cells 3 [K17333]
  NFATC4 (102247200): nuclear factor of activated T-cells 4 [K17334]
  DNMT3A (102260433): DNA methyltransferase 3 alpha [K17398; EC 2.1.1.37]
  STAB2 (102245214): stabilin-2 [K19013]
  STAB1 (102247621): stabilin-1 [K19020]
  ANO5 (102250938): anoctamin-5 [K19480]
  ANO3 (102250446): anoctamin-3 [K19498]
  ANO4 (102239277): anoctamin-4 [K19499]
  ANO6 (102238737): anoctamin-6 [K19500]
  ANO7 (102262529): anoctamin-7 [K19501]
  ANO9 (102245658): anoctamin-9 [K19503]
  CPT1B (102252400): carnitine palmitoyltransferase 1B [K19523; EC 2.3.1.21]
  CPT1C (102242927): carnitine palmitoyltransferase 1C [K19524; EC 2.3.1.21]
  AGER (102258384): advanced glycosylation end-product specific receptor [K19722]
  TGFBRAP1 (102248799): transforming growth factor beta receptor associated protein 1 [K20177]
  VPS8 (102241081): VPS8, CORVET complex subunit [K20178]
  VPS11 (102257748): VPS11, CORVET\/HOPS core subunit [K20179]
  VPS16 (102246976): VPS16, CORVET\/HOPS core subunit [K20180]
  VPS18 (102257975): VPS18, CORVET\/HOPS core subunit [K20181]
  VPS33A (102240038): VPS33A, CORVET\/HOPS core subunit [K20182]
  VPS39 (102242811): VPS39, HOPS complex subunit [K20183]
  VPS41 (102250071): VPS41, HOPS complex subunit [K20184]
  102244733: hepatitis A virus cellular receptor 1 homolog [K20413]
  102248341: hepatitis A virus cellular receptor 1-like [K20413]
  HAVCR2 (102249437): hepatitis A virus cellular receptor 2 [K20414]
  GULP1 (102261770): GULP, engulfment adaptor PTB domain containing 1 [K23285]
  SLC66A1 (102244703): PQ loop repeat containing 2 [K23678]
  MEGF11 (102240392): multiple EGF like domains 11 [K24068]
  MEGF10 (102246153): multiple EGF like domains 10 [K24068]
  SCARF1 (102260049): scavenger receptor class F member 1 [K24318]
  102243013: XK-related protein 6 [K26811]
  XKR8 (102254430): XK related 8 [K26813]
  XKR9 (102239819): XK-related protein 9 [K26814]
  ATP11B (102253439): ATPase phospholipid transporting 11B (putative) [K26934; EC 7.6.2.1]
  ATP11C (102261343): ATPase phospholipid transporting 11C [K26934; EC 7.6.2.1]
  ATP11A (102263392): ATPase phospholipid transporting 11A [K26934; EC 7.6.2.1]
  CDC50A (102243130): cell cycle control protein 50 [K26935]
  CDC50B (102253406): cell cycle control protein 50 [K26935]
  106725231: cell cycle control protein 50 [K26935]
  TIMD4 (102244430): T-cell immunoglobulin and mucin domain-containing protein 4 [K26936]
